FMN biosynthesis in Lyngbya aestuarii BL J

Class: Cofactor biosynthesis. Proteins placed by automatic annotation (unreviewed entries).

Sub-pathway: FMN from riboflavin (ATP route)
Step 1 of 1: riboflavin kinase (EC 2.7.1.26); FAD synthase (EC 2.7.7.2). Genes: ribF (M595_6099, U7QAC2)
  riboflavin + ATP = FMN + ADP + H(+) [RHEA:14357]
  FMN + ATP + H(+) = FAD + diphosphate [RHEA:17237]
